Proteasomal Pup-dependent pathway in Spelaeicoccus albus

Class: Protein degradation. Proteins placed by automatic annotation (unreviewed entries).

Other members. Genes: prcB (BJY26_002720, A0A7Z0D3W6), prcA (BJY26_002719, A0A7Z0D3W8), pafA (BJY26_002718, A0A7Z0D3W9), pup (BJY26_002721, A0A7Z0D3X0)
